Gluconeogenesis in Yamadazyma tenuis ATCC 10573

Class: Carbohydrate biosynthesis. Proteins placed by automatic annotation (unreviewed entries).

Member: triose-phosphate isomerase (EC 5.3.1.1). Genes: CANTEDRAFT_116913 (G3BCQ5)
  D-glyceraldehyde 3-phosphate = dihydroxyacetone phosphate [RHEA:18585]
Member: phosphoenolpyruvate carboxykinase (ATP) (EC 4.1.1.49). Genes: CANTEDRAFT_111241 (G3BEU8)
  oxaloacetate + ATP = phosphoenolpyruvate + ADP + CO2 [RHEA:18617]
Member: pyruvate carboxylase (EC 6.4.1.1). Genes: CANTEDRAFT_108338 (G3BAY2)
  hydrogencarbonate + pyruvate + ATP = oxaloacetate + ADP + phosphate + H(+) [RHEA:20844]
